Organism: Arenimonas metalli CF5-1. Proteins placed by automatic annotation (unreviewed entries).

Sub-pathway: malonyl-CoA from acetyl-CoA
Step 1 of 1: biotin carboxylase (EC 6.3.4.14). Genes: N787_12705 (A0A091B1X2)
  N(6)-biotinyl-L-lysyl-[protein] + hydrogencarbonate + ATP = N(6)-carboxybiotinyl-L-lysyl-[protein] + ADP + phosphate + H(+) [RHEA:13501]
Step 1 of 1: acetyl-CoA carboxytransferase (EC 2.1.3.15). Genes: accA (N787_10125, A0A091B4W8), accD (N787_00170, A0A091B9I3)
  N(6)-carboxybiotinyl-L-lysyl-[protein] + acetyl-CoA = N(6)-biotinyl-L-lysyl-[protein] + malonyl-CoA [RHEA:54728]

Pathway: malonyl-CoA biosynthesis (lipid metabolism) in Arenimonas metalli CF5-1.
